Organism: Homo sapiens

Components:
1. KRCC1 (Lysine-rich coiled-coil protein 1, UniProt Q9NPI7)
2. ZNF586 (Zinc finger protein 586, UniProt Q9NXT0)
3. GTF2IRD1 (General transcription factor II-I repeat domain-containing protein 1, UniProt Q9UHL9)

hu.MAP: huMAP3_13120.1
Evidence: machine learning method evidence used in automatic assertion (ECO:0008004)

Complex: Predicted complex GTF2IRD1-KRCC1-ZNF586
Complex Portal accession: CPX-16606